Pyrroloquinoline quinone biosynthesis in Paraburkholderia sartisoli

Class: Cofactor biosynthesis. Proteins placed by automatic annotation (unreviewed entries).

Member: pyrroloquinoline-quinone synthase (EC 1.3.3.11). Genes: pqqC (SAMN05192564_1011045, A0A1H4A7I2)
  6-(2-amino-2-carboxyethyl)-7,8-dioxo-1,2,3,4,7,8-hexahydroquinoline-2,4-dicarboxylate + 3 O2 = pyrroloquinoline quinone + 2 H2O2 + 2 H2O + H(+) [RHEA:10692]
Member: PqqA peptide cyclase (EC 1.21.98.4). Genes: pqqE (SAMN05192564_1011043, A0A1H4A5T7)
  [PQQ precursor protein] + S-adenosyl-L-methionine = E-Y cross-linked-[PQQ precursor protein] + 5'-deoxyadenosine + L-methionine + H(+) [RHEA:56836]
Other members. Genes: SAMN05192564_1011044 (A0A1H4A622), pqqB (SAMN05192564_1011046, A0A1H4A6X5), pqqA (SAMN05192564_107180, A0A1H4H3S0), SAMN05192564_107182 (A0A1H4H3W1)
